Protein translocation > chloroplast > thylakoid membrane Sec1 translocation system > component SecA1
Petunia axillaris, MapMan bin assignment (PLAZA 5.0)

Identifier: 23.1.5.1
Parent bin: Protein translocation > chloroplast > thylakoid membrane Sec1 translocation system

Genes assigned to this bin (1):
- Peaxi162Scf00309g00916
